# Biosynthesis of vancomycin group antibiotics - Algoriphagus sp. NBT04N3
KEGG pathway algo01055
Organism: Algoriphagus sp. NBT04N3 (Prokaryotes > Bacteria > Bacteroidota > Algoriphagus)
Derived from the reference map by orthology, which does not show that the pathway is active here.
Class: Metabolism > Metabolism of terpenoids and polyketides

Reactions:
dTDP-glucose => dTDP-4-oxo-6-deoxy-D-glucose. dTDP-glucose <=> dTDP-4-oxo-6-deoxy-D-glucose + H2O (R06513, EC 4.2.1.46). Catalysed by dTDP-glucose 4,6-dehydratase: rfbB (GYM62_07720).
dTDP-4-oxo-6-deoxy-D-glucose => dTDP-3,4-dioxo-2,6-dideoxy-D-glucose. dTDP-4-oxo-6-deoxy-D-glucose <=> dTDP-3,4-dioxo-2,6-dideoxy-D-glucose + H2O (R05518, EC 4.2.1.159). Catalysed by dTDP-4-dehydro-6-deoxy-alpha-D-glucopyranose 2,3-dehydratase: GYM62_12440.
